Glutathione biosynthesis in Alcanivorax nanhaiticus

Class: Sulfur metabolism. Proteins placed by automatic annotation (unreviewed entries).

Sub-pathway: glutathione from L-cysteine and L-glutamate
Step 1 of 2: glutamate--cysteine ligase (EC 6.3.2.2). Genes: gshA (Y5S_01729, A0A095SJH9)
  L-cysteine + L-glutamate + ATP = gamma-L-glutamyl-L-cysteine + ADP + phosphate + H(+) [RHEA:13285]
Step 2 of 2: glutathione synthase (EC 6.3.2.3). Genes: gshB (Y5S_02985, A0A095TMX6)
  gamma-L-glutamyl-L-cysteine + glycine + ATP = glutathione + ADP + phosphate + H(+) [RHEA:13557]
